RNA processing > RNA modification > tRNA methylation > TRM6-TRM61 tRNA adenosine-methyltransferase complex > component TRM6
Trifolium pratense, MapMan bin assignment (PLAZA 5.0)

Identifier: 16.5.7.1.2
Parent bin: RNA processing > RNA modification > tRNA methylation > TRM6-TRM61 tRNA adenosine-methyltransferase complex

Genes assigned to this bin (2):
- TPR.G34334
- TPR.G30999
